Alanine, aspartate and glutamate metabolism - Kaistella jeonii
KEGG pathway cjg00250
Organism: Kaistella jeonii (Prokaryotes > Bacteria > Bacteroidota > Kaistella)
Projected from a reference pathway through KEGG orthologs, so not all of it need apply to this organism.
Class: Metabolism > Amino acid metabolism

Reactions:
* Succinate semialdehyde => Succinate. Succinate semialdehyde + NAD+ + H2O <=> Succinate + NADH + H+ (R00713, EC 1.2.1.16). Catalysed by succinate-semialdehyde dehydrogenase / glutarate-semialdehyde dehydrogenase: gabD1 (NCTC13459_01350).
* Succinate semialdehyde => Succinate. Succinate semialdehyde + NADP+ + H2O <=> Succinate + NADPH + H+ (R00714, EC 1.2.1.16, 1.2.1.79). Catalysed by succinate-semialdehyde dehydrogenase / glutarate-semialdehyde dehydrogenase: gabD1.
* L-Glutamate <=> Ammonia + 2-Oxoglutarate. L-Glutamate + NADP+ + H2O <=> 2-Oxoglutarate + Ammonia + NADPH + H+ (R00248, EC 1.4.1.4). Catalysed by glutamate dehydrogenase (NADP+): gdh (NCTC13459_02179).
* L-Glutamate => L-Glutamine. ATP + L-Glutamate + Ammonia <=> ADP + Orthophosphate + L-Glutamine (R00253, EC 6.3.1.2). Catalysed by glutamine synthetase: glnA (NCTC13459_02109).
* L-Glutamine => Ammonia + L-Glutamate. L-Glutamine + H2O <=> L-Glutamate + Ammonia (R00256, EC 3.5.1.2, 6.3.5.5). Catalysed by glutaminase: glsA (NCTC13459_02123); carbamoyl-phosphate synthase large subunit: carB (NCTC13459_00431); carbamoyl-phosphate synthase small subunit: carA (NCTC13459_00430).
* L-Glutamine => Carbamoyl phosphate. 2 ATP + L-Glutamine + HCO3- + H2O <=> 2 ADP + Orthophosphate + L-Glutamate + Carbamoyl phosphate (R00575, EC 6.3.5.5). Catalysed by carbamoyl-phosphate synthase large subunit: carB; carbamoyl-phosphate synthase small subunit: carA.
* 2-Oxoglutaramate => 2-Oxoglutarate. 2-Oxoglutaramate + H2O <=> 2-Oxoglutarate + Ammonia (R00269, EC 3.5.1.3). Catalysed by omega-amidase: ramA_2 (NCTC13459_02269).
* L-Glutamine => D-Glucosamine 6-phosphate. L-Glutamine + D-Fructose 6-phosphate <=> L-Glutamate + D-Glucosamine 6-phosphate (R00768, EC 2.6.1.16). Catalysed by glutamine---fructose-6-phosphate transaminase (isomerizing): glmS (NCTC13459_02921).
* L-Glutamine => 5-Phosphoribosylamine. 5-Phosphoribosylamine + Diphosphate + L-Glutamate <=> L-Glutamine + 5-Phospho-alpha-D-ribose 1-diphosphate + H2O (R01072, EC 2.4.2.14). Catalysed by amidophosphoribosyltransferase: purF (NCTC13459_00168).
* (S)-1-Pyrroline-5-carboxylate <=> L-Glutamate. (S)-1-Pyrroline-5-carboxylate + NAD+ + 2 H2O <=> L-Glutamate + NADH + H+ (R00707, EC 1.2.1.88). Catalysed by 1-pyrroline-5-carboxylate dehydrogenase: rocA1 (NCTC13459_01895).
* (S)-1-Pyrroline-5-carboxylate <=> L-Glutamate. (S)-1-Pyrroline-5-carboxylate + NADP+ + 2 H2O <=> L-Glutamate + NADPH + H+ (R00708, EC 1.2.1.88). Catalysed by 1-pyrroline-5-carboxylate dehydrogenase: rocA1.
* Pyruvate => L-Alanine. L-Alanine + NAD+ + H2O <=> Pyruvate + Ammonia + NADH + H+ (R00396, EC 1.4.1.1). Catalysed by alanine dehydrogenase: ald2 (NCTC13459_00812).
* 2-Oxosuccinamate => Oxaloacetate. 2-Oxosuccinamate + H2O <=> Oxaloacetate + Ammonia (R00348, EC 3.5.1.3). Catalysed by omega-amidase: ramA_2.
* L-Aspartate <=> Oxaloacetate. L-Aspartate + 2-Oxoglutarate <=> Oxaloacetate + L-Glutamate (R00355, EC 2.6.1.1). Catalysed by aspartate aminotransferase: NCTC13459_00637, NCTC13459_00773, aspC (NCTC13459_01506).
* L-Aspartate => Oxaloacetate. L-Aspartate + H2O + Oxygen <=> Oxaloacetate + Ammonia + Hydrogen peroxide (R00357, EC 1.4.3.16). Catalysed by L-aspartate oxidase: nadB (NCTC13459_01845).
* L-Asparagine => L-Aspartate. L-Asparagine + H2O <=> L-Aspartate + Ammonia (R00485, EC 3.5.1.1). Catalysed by L-asparaginase: ansB (NCTC13459_00830), ansA (NCTC13459_03043); L-asparaginase / beta-aspartyl-peptidase: iaaA (NCTC13459_00810), NCTC13459_00616.
* L-Aspartate => Fumarate. L-Aspartate <=> Fumarate + Ammonia (R00490, EC 4.3.1.1). Catalysed by aspartate ammonia-lyase: aspA_1 (NCTC13459_00046), aspA_2 (NCTC13459_00832).
* L-Aspartate <=> D-Aspartate (R00491, EC 5.1.1.13). Catalysed by aspartate racemase: NCTC13459_02068.
* L-Aspartate <=> L-Asparagine. ATP + L-Aspartate + L-Glutamine + H2O <=> AMP + Diphosphate + L-Asparagine + L-Glutamate (R00578, EC 6.3.5.4). Catalysed by asparagine synthase (glutamine-hydrolysing): asnB_1 (NCTC13459_01811), asnB_2 (NCTC13459_02304), asnB_3 (NCTC13459_03083).
* L-Aspartate => N6-(1,2-Dicarboxyethyl)-AMP. GTP + IMP + L-Aspartate <=> GDP + Orthophosphate + N6-(1,2-Dicarboxyethyl)-AMP (R01135, EC 6.3.4.4). Catalysed by adenylosuccinate synthase: purA (NCTC13459_00126).
* N6-(1,2-Dicarboxyethyl)-AMP => Fumarate. N6-(1,2-Dicarboxyethyl)-AMP <=> Fumarate + AMP (R01083, EC 4.3.2.2). Catalysed by adenylosuccinate lyase: purB (NCTC13459_00163).
* L-Aspartate => N-Carbamoyl-L-aspartate. Carbamoyl phosphate + L-Aspartate <=> Orthophosphate + N-Carbamoyl-L-aspartate (R01397, EC 2.1.3.2). Catalysed by aspartate carbamoyltransferase catalytic subunit: pyrB (NCTC13459_00429).
